A KEGG organism pathway
Organism: Apaloderma vittatum (bar-tailed trogon) (Eukaryotes > Animals > Birds > other Telluraves)
Genes are placed on KEGG's reference pathway by orthology. The organism may not use every step.
Only part of this genome's gene assignments is listed here.

[Interactions and regulation (reference wiring, genes placed by orthology)]
  GPR161 activates 3',5'-Cyclic AMP.
  3',5'-Cyclic AMP activates 104272387 [PKA].
  104272387 [PKA] binds CSNK1A1/CSNK1D/CSNK1E and GSK3B.
  104272387 [PKA] activates GLI2/GLI3 by phosphorylation.
  GLI2/GLI3 binds SUFU.
  IQCE binds the complex of EFCAB7 + EVC/EVC2.
  The complex of 104278019 [ARRB] + KIF3A activates GLI2/GLI3.
  KIF3A binds 104278019 [ARRB].
  104278019 [ARRB] binds GPR161.
  PTCH1/PTCH2 binds BOC.
  104276925 [ADRBK] binds CSNK1A1/CSNK1D/CSNK1E.
  GLI2/GLI3 represses expression of GLI2/GLI3, PTCH1/PTCH2, HHIP and CCND1/CCND2.
  CUL1 binds BTRC/FBXW11.
  The complex of CUL1 + BTRC/FBXW11 ubiquitinates GLI2/GLI3.
  SMURF2/SMURF1 ubiquitinates PTCH1/PTCH2.
  The complex of CUL3 + SPOP/SPOPL ubiquitinates SUFU.
  CUL3 binds SPOP/SPOPL.
  The complex of SPOP/SPOPL + CUL3 ubiquitinates GLI2/GLI3.
  GLI2/GLI3 induces expression of GLI2/GLI3, PTCH1/PTCH2, HHIP and CCND1/CCND2.

[Genes]
  104276925: beta-adrenergic receptor kinase 2 [K00910; EC 2.7.11.15]
  GSK3B (104270273): glycogen synthase kinase 3 beta [K03083; EC 2.7.11.26]
  CUL1 (104278793): cullin-1 [K03347]
  BTRC (104274474): F-box and WD-40 domain protein 1/11 [K03362]
  FBXW11 (104280328): F-box and WD-40 domain protein 1/11 [K03362]
  CUL3 (104273206): cullin 3 [K03869]
  104272387: cAMP-dependent protein kinase catalytic subunit beta [K04345; EC 2.7.11.11]
  104278019: beta-arrestin-1 [K04439]
  CCND1 (104269354): G1/S-specific cyclin-D1 [K04503]
  SMURF2 (104268149): E3 ubiquitin ligase SMURF1/2 [K04678; EC 2.3.2.26]
  SMURF1 (104278030): E3 ubiquitin ligase SMURF1/2 [K04678; EC 2.3.2.26]
  PTCH1 (104267036): patched 1 [K06225]
  SUFU (104273271): suppressor of fused [K06229]
  GLI3 (104279866): transcriptional activator GLI3 [K06230]
  HHIP (104268320): hedgehog interacting protein [K06231]
  GPR161 (104267683): G-protein coupled receptor 161 [K08439]
  CSNK1A1 (104267973): casein kinase 1, alpha [K08957; EC 2.7.11.1]
  CSNK1D (104268843): casein kinase 1, delta [K08959; EC 2.7.11.1]
  CSNK1E (104273850): casein kinase 1, epsilon [K08960; EC 2.7.11.1]
  CCND2 (104275342): G1/S-specific cyclin-D2 [K10151]
  KIF3A (104281160): kinesin-like protein KIF3A [K10394]
  SPOP (104272027): speckle-type POZ protein [K10523]
  SPOPL (104280526): speckle-type POZ protein [K10523]
  MGRN1 (104267838): E3 ubiquitin-protein ligase MGRN1 [K10604; EC 2.3.2.27]
  PTCH2 (104272305): patched 2 [K11101]
  GLI2 (104274330): zinc finger protein GLI2 [K16798]
  EVC (104270411): ellis van creveld syndrome protein 1 [K19605]
  EVC2 (104279518): ellis van creveld syndrome protein 2 [K19608]
  BOC (104272174): brother of CDO [K20020]
  MOSMO (104274549): modulator of smoothened protein [K23663]
  EFCAB7 (104267242): EF-hand calcium-binding domain-containing protein 7 [K23852]
  IQCE (104269427): IQ domain-contaning protein E [K24677]
  HHAT (104271923): protein-cysteine N-palmitoyltransferase HHAT [K24678; EC 2.3.1.-]
  DISP1 (104271394): protein dispatched 1 [K24680]
  SCUBE2 (104271797): signal peptide, CUB and EGF-like domain-containing protein 2 [K24706]

This pathway is Hedgehog signaling pathway - Apaloderma vittatum (bar-tailed trogon).
KEGG pathway avit04340
Class: Environmental Information Processing > Signal transduction
